Lysine biosynthesis - Cytobacillus gottheilii
KEGG pathway cgot00300
Organism: Cytobacillus gottheilii (Prokaryotes > Bacteria > Bacilli > Cytobacillus)
The steps and any description are KEGG's general ones. This genome's genes are matched to them by orthology.
Only part of this genome's gene assignments is listed here.
Class: Metabolism > Amino acid metabolism

Lysine biosynthesis, acetyl-DAP pathway, aspartate => lysine (module M00525, complete in this genome)
1. L-Aspartate => 4-Phospho-L-aspartate. ATP + L-Aspartate <=> ADP + 4-Phospho-L-aspartate (R00480, EC 2.7.2.4). Catalysed by aspartate kinase: J1899_03510, dapG (J1899_09960), J1899_16515.
2. 4-Phospho-L-aspartate => L-Aspartate 4-semialdehyde. L-Aspartate 4-semialdehyde + Orthophosphate + NADP+ <=> 4-Phospho-L-aspartate + NADPH + H+ (R02291, EC 1.2.1.11). Catalysed by aspartate-semialdehyde dehydrogenase: asd (J1899_09955).
3. L-Aspartate 4-semialdehyde => (2S,4S)-4-Hydroxy-2,3,4,5-tetrahydrodipicolinate. L-Aspartate 4-semialdehyde + Pyruvate <=> (2S,4S)-4-Hydroxy-2,3,4,5-tetrahydrodipicolinate + H2O (R10147, EC 4.3.3.7). Catalysed by 4-hydroxy-tetrahydrodipicolinate synthase: dapA (J1899_02255), dapA (J1899_09965), dapA (J1899_11815).
4. (2S,4S)-4-Hydroxy-2,3,4,5-tetrahydrodipicolinate => 2,3,4,5-Tetrahydrodipicolinate. 2,3,4,5-Tetrahydrodipicolinate + NAD+ + H2O <=> (2S,4S)-4-Hydroxy-2,3,4,5-tetrahydrodipicolinate + NADH + H+ (R04198, EC 1.17.1.8). Catalysed by 4-hydroxy-tetrahydrodipicolinate reductase: J1899_14065. Alternatively: 2,3,4,5-Tetrahydrodipicolinate + NADP+ + H2O <=> (2S,4S)-4-Hydroxy-2,3,4,5-tetrahydrodipicolinate + NADPH + H+ (R04199, EC 1.17.1.8). Catalysed by 4-hydroxy-tetrahydrodipicolinate reductase: J1899_14065.
5. 2,3,4,5-Tetrahydrodipicolinate => N-Acetyl-L-2-amino-6-oxopimelate. 2,3,4,5-Tetrahydrodipicolinate + Acetyl-CoA + H2O <=> N-Acetyl-L-2-amino-6-oxopimelate + CoA (R04364, EC 2.3.1.89). Catalysed by tetrahydrodipicolinate N-acetyltransferase: dapD (J1899_08760).
6. N-Acetyl-L-2-amino-6-oxopimelate => N6-Acetyl-LL-2,6-diaminoheptanedioate. N6-Acetyl-LL-2,6-diaminoheptanedioate + 2-Oxoglutarate <=> N-Acetyl-L-2-amino-6-oxopimelate + L-Glutamate (R04467, EC 2.6.1.-). Catalysed by aminotransferase: J1899_08665.
7. N6-Acetyl-LL-2,6-diaminoheptanedioate <=> LL-2,6-Diaminoheptanedioate. N6-Acetyl-LL-2,6-diaminoheptanedioate + H2O <=> Acetate + LL-2,6-Diaminoheptanedioate (R02733, EC 3.5.1.47). Catalysed by N-acetyldiaminopimelate deacetylase: J1899_08765.
8. LL-2,6-Diaminoheptanedioate <=> meso-2,6-Diaminoheptanedioate (R02735, EC 5.1.1.7). Catalysed by diaminopimelate epimerase: J1899_13265.
9. meso-2,6-Diaminoheptanedioate => L-Lysine. meso-2,6-Diaminoheptanedioate <=> L-Lysine + CO2 (R00451, EC 4.1.1.20). Catalysed by diaminopimelate decarboxylase: lysA (J1899_14460).

Lysine biosynthesis, succinyl-DAP pathway, aspartate => lysine (module M00016, partly present)
1. L-Aspartate => 4-Phospho-L-aspartate. Reaction R00480 (J1899_03510, dapG, J1899_16515), as in step 1 of module M00525.
2. 4-Phospho-L-aspartate => L-Aspartate 4-semialdehyde. Reaction R02291 (asd), as in step 2 of module M00525.
3. L-Aspartate 4-semialdehyde => (2S,4S)-4-Hydroxy-2,3,4,5-tetrahydrodipicolinate. Reaction R10147 (dapA), as in step 3 of module M00525.
4. (2S,4S)-4-Hydroxy-2,3,4,5-tetrahydrodipicolinate => 2,3,4,5-Tetrahydrodipicolinate. Reaction R04198 (J1899_14065), as in step 4 of module M00525. Alternatively: Reaction R04199 (J1899_14065), as in step 4 of module M00525.
5. 2,3,4,5-Tetrahydrodipicolinate => N-Succinyl-2-L-amino-6-oxoheptanedioate. Reaction R04365.
6. N-Succinyl-2-L-amino-6-oxoheptanedioate <=> N-Succinyl-LL-2,6-diaminoheptanedioate. N-Succinyl-LL-2,6-diaminoheptanedioate + 2-Oxoglutarate <=> N-Succinyl-2-L-amino-6-oxoheptanedioate + L-Glutamate (R04475, EC 2.6.1.17). Catalysed by acetylornithine/N-succinyldiaminopimelate aminotransferase: J1899_07425.
7. N-Succinyl-LL-2,6-diaminoheptanedioate => LL-2,6-Diaminoheptanedioate. N-Succinyl-LL-2,6-diaminoheptanedioate + H2O <=> Succinate + LL-2,6-Diaminoheptanedioate (R02734, EC 3.5.1.18). Catalysed by succinyl-diaminopimelate desuccinylase: pepV (J1899_17255).
8. LL-2,6-Diaminoheptanedioate <=> meso-2,6-Diaminoheptanedioate. Reaction R02735 (J1899_13265), as in step 8 of module M00525.
9. meso-2,6-Diaminoheptanedioate => L-Lysine. Reaction R00451 (lysA), as in step 9 of module M00525.

Further reactions
2,3,4,5-Tetrahydrodipicolinate <=> LL-2,6-Diaminoheptanedioate. LL-2,6-Diaminoheptanedioate + 2-Oxoglutarate <=> 2,3,4,5-Tetrahydrodipicolinate + L-Glutamate + H2O (R07613, EC 2.6.1.83). Catalysed by LL-diaminopimelate aminotransferase: J1899_13660.
meso-2,6-Diaminoheptanedioate => UDP-N-acetylmuramoyl-L-alanyl-gamma-D-glutamyl-meso-2,6-diaminopimelate. ATP + UDP-N-acetylmuramoyl-L-alanyl-D-glutamate + meso-2,6-Diaminoheptanedioate <=> ADP + Orthophosphate + UDP-N-acetylmuramoyl-L-alanyl-gamma-D-glutamyl-meso-2,6-diaminopimelate (R02788, EC 6.3.2.13). Catalysed by UDP-N-acetylmuramoyl-L-alanyl-D-glutamate--2,6-diaminopimelate ligase: J1899_09150.
UDP-N-acetylmuramoyl-L-alanyl-gamma-D-glutamyl-meso-2,6-diaminopimelate => UDP-N-acetylmuramoyl-L-alanyl-D-glutamyl-6-carboxy-L-lysyl-D-alanyl-D-alanine. ATP + UDP-N-acetylmuramoyl-L-alanyl-gamma-D-glutamyl-meso-2,6-diaminopimelate + D-Alanyl-D-alanine <=> ADP + Orthophosphate + UDP-N-acetylmuramoyl-L-alanyl-D-glutamyl-6-carboxy-L-lysyl-D-alanyl-D-alanine (R04617, EC 6.3.2.10). Catalysed by UDP-N-acetylmuramoyl-tripeptide--D-alanyl-D-alanine ligase: J1899_01850.
L-Homoserine <=> L-Aspartate 4-semialdehyde. L-Homoserine + NAD+ <=> L-Aspartate 4-semialdehyde + NADH + H+ (R01773, EC 1.1.1.3). Catalysed by homoserine dehydrogenase: J1899_18730.
L-Homoserine <=> L-Aspartate 4-semialdehyde. L-Homoserine + NADP+ <=> L-Aspartate 4-semialdehyde + NADPH + H+ (R01775, EC 1.1.1.3). Catalysed by homoserine dehydrogenase: J1899_18730.

Modules complete in this genome
Lysine biosynthesis, DAP aminotransferase pathway, aspartate => lysine (M00527)
Lysine biosynthesis, acetyl-DAP pathway, aspartate => lysine (M00525)
